Cellular respiration > tricarboxylic acid cycle > isocitrate dehydrogenase heterodimer > catalytic component
Pisum sativum, MapMan bin assignment (PLAZA 5.0)

Identifier: 2.3.3.1
Parent bin: Cellular respiration > tricarboxylic acid cycle > isocitrate dehydrogenase heterodimer

Genes assigned to this bin (2):
- Psat0s3123g0040
- Psat6g072320
